Organism: Citrus clementina
Source: PlantRegMap
Method: promoter scan with the factor's binding motif, no further support

Genes with the motif in their promoter (888):
Ciclev10000022m.g, Ciclev10000038m.g, Ciclev10000060m.g, Ciclev10000066m.g, Ciclev10000069m.g, Ciclev10000080m.g, Ciclev10000086m.g, Ciclev10000087m.g, Ciclev10000092m.g, Ciclev10000115m.g, Ciclev10000146m.g, Ciclev10000172m.g, Ciclev10000175m.g, Ciclev10000233m.g, Ciclev10000276m.g, Ciclev10000296m.g, Ciclev10000421m.g, Ciclev10000541m.g, Ciclev10000720m.g, Ciclev10000736m.g, Ciclev10000813m.g, Ciclev10000835m.g, Ciclev10000855m.g, Ciclev10000889m.g, Ciclev10000891m.g,
Ciclev10000921m.g, Ciclev10001058m.g, Ciclev10001076m.g, Ciclev10001101m.g, Ciclev10001139m.g, Ciclev10001214m.g, Ciclev10001219m.g, Ciclev10001305m.g, Ciclev10001325m.g, Ciclev10001334m.g, Ciclev10001335m.g, Ciclev10001355m.g, Ciclev10001394m.g, Ciclev10001407m.g, Ciclev10001428m.g, Ciclev10001495m.g, Ciclev10001509m.g, Ciclev10001571m.g, Ciclev10001630m.g, Ciclev10001766m.g, Ciclev10001767m.g, Ciclev10001773m.g, Ciclev10001818m.g, Ciclev10001886m.g, Ciclev10001982m.g,
Ciclev10002009m.g, Ciclev10002090m.g, Ciclev10002205m.g, Ciclev10002229m.g, Ciclev10002354m.g, Ciclev10002423m.g, Ciclev10002498m.g, Ciclev10002538m.g, Ciclev10002552m.g, Ciclev10002560m.g, Ciclev10002637m.g, Ciclev10002675m.g, Ciclev10002694m.g, Ciclev10002733m.g, Ciclev10002791m.g, Ciclev10002804m.g, Ciclev10002817m.g, Ciclev10002879m.g, Ciclev10002907m.g, Ciclev10002938m.g, Ciclev10002994m.g, Ciclev10003012m.g, Ciclev10003057m.g, Ciclev10003095m.g, Ciclev10003203m.g,
Ciclev10003225m.g, Ciclev10003259m.g, Ciclev10003263m.g, Ciclev10003339m.g, Ciclev10003342m.g, Ciclev10003379m.g, Ciclev10003415m.g, Ciclev10003432m.g, Ciclev10003449m.g, Ciclev10003491m.g, Ciclev10003495m.g, Ciclev10003505m.g, Ciclev10003530m.g, Ciclev10003619m.g, Ciclev10003625m.g, Ciclev10003653m.g, Ciclev10003655m.g, Ciclev10003678m.g, Ciclev10003705m.g, Ciclev10003738m.g, Ciclev10003784m.g, Ciclev10003785m.g, Ciclev10003803m.g, Ciclev10003823m.g, Ciclev10003827m.g,
Ciclev10003840m.g, Ciclev10003846m.g, Ciclev10003868m.g, Ciclev10003971m.g, Ciclev10003996m.g, Ciclev10004034m.g, Ciclev10004097m.g, Ciclev10004118m.g, Ciclev10004132m.g, Ciclev10004152m.g, Ciclev10004158m.g, Ciclev10004172m.g, Ciclev10004207m.g, Ciclev10004216m.g, Ciclev10004238m.g, Ciclev10004302m.g, Ciclev10004328m.g, Ciclev10004329m.g, Ciclev10004357m.g, Ciclev10004384m.g, Ciclev10004497m.g, Ciclev10004584m.g, Ciclev10004585m.g, Ciclev10004649m.g, Ciclev10004776m.g,
Ciclev10004873m.g, Ciclev10004949m.g, Ciclev10005073m.g, Ciclev10005123m.g, Ciclev10005298m.g, Ciclev10005329m.g, Ciclev10005512m.g, Ciclev10005641m.g, Ciclev10005725m.g, Ciclev10005818m.g, Ciclev10005872m.g, Ciclev10005943m.g, Ciclev10005973m.g, Ciclev10005988m.g, Ciclev10005994m.g, Ciclev10006063m.g, Ciclev10006094m.g, Ciclev10006115m.g, Ciclev10006128m.g, Ciclev10006137m.g, Ciclev10006223m.g, Ciclev10006241m.g, Ciclev10006275m.g, Ciclev10006293m.g, Ciclev10006300m.g,
Ciclev10006380m.g, Ciclev10006393m.g, Ciclev10006478m.g, Ciclev10006480m.g, Ciclev10006525m.g, Ciclev10006642m.g, Ciclev10006648m.g, Ciclev10006682m.g, Ciclev10006692m.g, Ciclev10006705m.g, Ciclev10006706m.g, Ciclev10006721m.g, Ciclev10006738m.g, Ciclev10006785m.g, Ciclev10006891m.g, Ciclev10006893m.g, Ciclev10006997m.g, Ciclev10007024m.g, Ciclev10007030m.g, Ciclev10007134m.g, Ciclev10007185m.g, Ciclev10007196m.g, Ciclev10007255m.g, Ciclev10007261m.g, Ciclev10007273m.g,
Ciclev10007340m.g, Ciclev10007471m.g, Ciclev10007588m.g, Ciclev10007642m.g, Ciclev10007651m.g, Ciclev10007737m.g, Ciclev10007753m.g, Ciclev10007764m.g, Ciclev10007818m.g, Ciclev10007883m.g, Ciclev10007892m.g, Ciclev10007893m.g, Ciclev10007902m.g, Ciclev10007916m.g, Ciclev10007978m.g, Ciclev10007989m.g, Ciclev10008029m.g, Ciclev10008050m.g, Ciclev10008071m.g, Ciclev10008099m.g, Ciclev10008106m.g, Ciclev10008116m.g, Ciclev10008169m.g, Ciclev10008309m.g, Ciclev10008411m.g,
Ciclev10008445m.g, Ciclev10008473m.g, Ciclev10008480m.g, Ciclev10008481m.g, Ciclev10008518m.g, Ciclev10008537m.g, Ciclev10008544m.g, Ciclev10008567m.g, Ciclev10008576m.g, Ciclev10008593m.g, Ciclev10008637m.g, Ciclev10008689m.g, Ciclev10008839m.g, Ciclev10009035m.g, Ciclev10009066m.g, Ciclev10009088m.g, Ciclev10009109m.g, Ciclev10009122m.g, Ciclev10009206m.g, Ciclev10009319m.g, Ciclev10009329m.g, Ciclev10009344m.g, Ciclev10009448m.g, Ciclev10009594m.g, Ciclev10009635m.g,
Ciclev10009812m.g, Ciclev10009827m.g, Ciclev10009866m.g, Ciclev10009973m.g, Ciclev10009985m.g, Ciclev10009986m.g, Ciclev10010008m.g, Ciclev10010014m.g, Ciclev10010030m.g, Ciclev10010064m.g, Ciclev10010103m.g, Ciclev10010144m.g, Ciclev10010166m.g, Ciclev10010169m.g, Ciclev10010175m.g, Ciclev10010183m.g, Ciclev10010193m.g, Ciclev10010214m.g, Ciclev10010291m.g, Ciclev10010332m.g, Ciclev10010358m.g, Ciclev10010391m.g, Ciclev10010392m.g, Ciclev10010459m.g, Ciclev10010469m.g,
Ciclev10010481m.g, Ciclev10010483m.g, Ciclev10010493m.g, Ciclev10010497m.g, Ciclev10010500m.g, Ciclev10010502m.g, Ciclev10010522m.g, Ciclev10010526m.g, Ciclev10010564m.g, Ciclev10010574m.g, Ciclev10010578m.g, Ciclev10010648m.g, Ciclev10010717m.g, Ciclev10010719m.g, Ciclev10010734m.g, Ciclev10010742m.g, Ciclev10010758m.g, Ciclev10010774m.g, Ciclev10010775m.g, Ciclev10010889m.g, Ciclev10010896m.g, Ciclev10010918m.g, Ciclev10010926m.g, Ciclev10010953m.g, Ciclev10010996m.g,
Ciclev10011020m.g, Ciclev10011082m.g, Ciclev10011147m.g, Ciclev10011153m.g, Ciclev10011169m.g, Ciclev10011241m.g, Ciclev10011285m.g, Ciclev10011348m.g, Ciclev10011545m.g, Ciclev10011570m.g, Ciclev10011708m.g, Ciclev10011710m.g, Ciclev10011878m.g, Ciclev10011886m.g, Ciclev10011932m.g, Ciclev10011995m.g, Ciclev10012026m.g, Ciclev10012066m.g, Ciclev10012169m.g, Ciclev10012177m.g, Ciclev10012240m.g, Ciclev10012247m.g, Ciclev10012269m.g, Ciclev10012274m.g, Ciclev10012311m.g,
Ciclev10012320m.g, Ciclev10012381m.g, Ciclev10012400m.g, Ciclev10012554m.g, Ciclev10012589m.g, Ciclev10012602m.g, Ciclev10012613m.g, Ciclev10012677m.g, Ciclev10012695m.g, Ciclev10012705m.g, Ciclev10012716m.g, Ciclev10012810m.g, Ciclev10012818m.g, Ciclev10012845m.g, Ciclev10012946m.g, Ciclev10012971m.g, Ciclev10012995m.g, Ciclev10013023m.g, Ciclev10013044m.g, Ciclev10013107m.g, Ciclev10013116m.g, Ciclev10013130m.g, Ciclev10013270m.g, Ciclev10013277m.g, Ciclev10013288m.g,
Ciclev10013387m.g, Ciclev10013405m.g, Ciclev10013411m.g, Ciclev10013417m.g, Ciclev10013441m.g, Ciclev10013541m.g, Ciclev10013550m.g, Ciclev10013560m.g, Ciclev10013562m.g, Ciclev10013579m.g, Ciclev10013633m.g, Ciclev10013654m.g, Ciclev10013656m.g, Ciclev10013687m.g, Ciclev10013736m.g, Ciclev10013759m.g, Ciclev10013761m.g, Ciclev10013772m.g, Ciclev10013777m.g, Ciclev10013780m.g, Ciclev10013845m.g, Ciclev10013848m.g, Ciclev10013870m.g, Ciclev10013886m.g, Ciclev10013888m.g,
Ciclev10013972m.g, Ciclev10013990m.g, Ciclev10014079m.g, Ciclev10014083m.g, Ciclev10014097m.g, Ciclev10014124m.g, Ciclev10014148m.g, Ciclev10014220m.g, Ciclev10014232m.g, Ciclev10014254m.g, Ciclev10014300m.g, Ciclev10014346m.g, Ciclev10014385m.g, Ciclev10014393m.g, Ciclev10014400m.g, Ciclev10014410m.g, Ciclev10014437m.g, Ciclev10014450m.g, Ciclev10014483m.g, Ciclev10014540m.g, Ciclev10014563m.g, Ciclev10014703m.g, Ciclev10014778m.g, Ciclev10014795m.g, Ciclev10014807m.g,
Ciclev10014855m.g, Ciclev10014944m.g, Ciclev10014958m.g, Ciclev10014962m.g, Ciclev10015128m.g, Ciclev10015185m.g, Ciclev10015269m.g, Ciclev10015347m.g, Ciclev10015442m.g, Ciclev10015469m.g, Ciclev10015510m.g, Ciclev10015537m.g, Ciclev10015579m.g, Ciclev10015629m.g, Ciclev10015656m.g, Ciclev10015838m.g, Ciclev10016066m.g, Ciclev10016069m.g, Ciclev10016094m.g, Ciclev10016124m.g, Ciclev10016174m.g, Ciclev10016191m.g, Ciclev10016214m.g, Ciclev10016224m.g, Ciclev10016236m.g,
Ciclev10016277m.g, Ciclev10016356m.g, Ciclev10016556m.g, Ciclev10016567m.g, Ciclev10016599m.g, Ciclev10016643m.g, Ciclev10016755m.g, Ciclev10016927m.g, Ciclev10017219m.g, Ciclev10017221m.g, Ciclev10017245m.g, Ciclev10017246m.g, Ciclev10017306m.g, Ciclev10017350m.g, Ciclev10017387m.g, Ciclev10017493m.g, Ciclev10017502m.g, Ciclev10017513m.g, Ciclev10017533m.g, Ciclev10017554m.g, Ciclev10017570m.g, Ciclev10017586m.g, Ciclev10017632m.g, Ciclev10017648m.g, Ciclev10017652m.g,
Ciclev10017712m.g, Ciclev10017720m.g, Ciclev10017762m.g, Ciclev10017788m.g, Ciclev10017811m.g, Ciclev10017819m.g, Ciclev10017823m.g, Ciclev10017882m.g, Ciclev10017890m.g, Ciclev10017897m.g, Ciclev10017905m.g, Ciclev10017923m.g, Ciclev10017936m.g, Ciclev10017958m.g, Ciclev10017986m.g, Ciclev10018000m.g, Ciclev10018003m.g, Ciclev10018022m.g, Ciclev10018036m.g, Ciclev10018056m.g, Ciclev10018097m.g, Ciclev10018115m.g, Ciclev10018123m.g, Ciclev10018137m.g, Ciclev10018209m.g,
Ciclev10018233m.g, Ciclev10018318m.g, Ciclev10018327m.g, Ciclev10018477m.g, Ciclev10018506m.g, Ciclev10018514m.g, Ciclev10018525m.g, Ciclev10018533m.g, Ciclev10018542m.g, Ciclev10018645m.g, Ciclev10018692m.g, Ciclev10018715m.g, Ciclev10018833m.g, Ciclev10018844m.g, Ciclev10018876m.g, Ciclev10018930m.g, Ciclev10018934m.g, Ciclev10018939m.g, Ciclev10019005m.g, Ciclev10019014m.g, Ciclev10019077m.g, Ciclev10019222m.g, Ciclev10019230m.g, Ciclev10019231m.g, Ciclev10019278m.g,
Ciclev10019321m.g, Ciclev10019326m.g, Ciclev10019374m.g, Ciclev10019400m.g, Ciclev10019470m.g, Ciclev10019534m.g, Ciclev10019565m.g, Ciclev10019573m.g, Ciclev10019657m.g, Ciclev10019688m.g, Ciclev10019790m.g, Ciclev10019852m.g, Ciclev10019859m.g, Ciclev10019950m.g, Ciclev10019975m.g, Ciclev10020008m.g, Ciclev10020039m.g, Ciclev10020110m.g, Ciclev10020175m.g, Ciclev10020232m.g, Ciclev10020352m.g, Ciclev10020353m.g, Ciclev10020358m.g, Ciclev10020368m.g, Ciclev10020399m.g,
Ciclev10020460m.g, Ciclev10020604m.g, Ciclev10020620m.g, Ciclev10020691m.g, Ciclev10020741m.g, Ciclev10020911m.g, Ciclev10020923m.g, Ciclev10020949m.g, Ciclev10021006m.g, Ciclev10021040m.g, Ciclev10021087m.g, Ciclev10021096m.g, Ciclev10021105m.g, Ciclev10021220m.g, Ciclev10021261m.g, Ciclev10021316m.g, Ciclev10021425m.g, Ciclev10021518m.g, Ciclev10021546m.g, Ciclev10021567m.g, Ciclev10021622m.g, Ciclev10021832m.g, Ciclev10021851m.g, Ciclev10021854m.g, Ciclev10021874m.g,
Ciclev10021882m.g, Ciclev10021886m.g, Ciclev10021946m.g, Ciclev10021956m.g, Ciclev10022060m.g, Ciclev10022084m.g, Ciclev10022220m.g, Ciclev10022248m.g, Ciclev10022254m.g, Ciclev10022296m.g, Ciclev10022419m.g, Ciclev10022424m.g, Ciclev10022536m.g, Ciclev10022542m.g, Ciclev10022594m.g, Ciclev10022633m.g, Ciclev10022654m.g, Ciclev10022675m.g, Ciclev10022731m.g, Ciclev10022734m.g, Ciclev10022762m.g, Ciclev10022763m.g, Ciclev10022874m.g, Ciclev10022894m.g, Ciclev10022922m.g,
Ciclev10022924m.g, Ciclev10022955m.g, Ciclev10023045m.g, Ciclev10023060m.g, Ciclev10023118m.g, Ciclev10023149m.g, Ciclev10023194m.g, Ciclev10023209m.g, Ciclev10023278m.g, Ciclev10023282m.g, Ciclev10023302m.g, Ciclev10023333m.g, Ciclev10023336m.g, Ciclev10023365m.g, Ciclev10023390m.g, Ciclev10023392m.g, Ciclev10023401m.g, Ciclev10023402m.g, Ciclev10023430m.g, Ciclev10023432m.g, Ciclev10023444m.g, Ciclev10023475m.g, Ciclev10023532m.g, Ciclev10023536m.g, Ciclev10023567m.g,
Ciclev10023596m.g, Ciclev10023605m.g, Ciclev10023610m.g, Ciclev10023688m.g, Ciclev10023693m.g, Ciclev10023701m.g, Ciclev10023780m.g, Ciclev10023781m.g, Ciclev10023803m.g, Ciclev10023851m.g, Ciclev10023890m.g, Ciclev10023953m.g, Ciclev10023954m.g, Ciclev10023960m.g, Ciclev10023962m.g, Ciclev10024060m.g, Ciclev10024080m.g, Ciclev10024110m.g, Ciclev10024133m.g, Ciclev10024145m.g, Ciclev10024146m.g, Ciclev10024164m.g, Ciclev10024187m.g, Ciclev10024227m.g, Ciclev10024277m.g,
Ciclev10024312m.g, Ciclev10024314m.g, Ciclev10024315m.g, Ciclev10024413m.g, Ciclev10024428m.g, Ciclev10024446m.g, Ciclev10024458m.g, Ciclev10024484m.g, Ciclev10024512m.g, Ciclev10024528m.g, Ciclev10024541m.g, Ciclev10024543m.g, Ciclev10024584m.g, Ciclev10024588m.g, Ciclev10024687m.g, Ciclev10024699m.g, Ciclev10024729m.g, Ciclev10024779m.g, Ciclev10024837m.g, Ciclev10024873m.g, Ciclev10024877m.g, Ciclev10024924m.g, Ciclev10024928m.g, Ciclev10024939m.g, Ciclev10025029m.g,
Ciclev10025057m.g, Ciclev10025103m.g, Ciclev10025108m.g, Ciclev10025152m.g, Ciclev10025179m.g, Ciclev10025206m.g, Ciclev10025207m.g, Ciclev10025246m.g, Ciclev10025268m.g, Ciclev10025269m.g, Ciclev10025361m.g, Ciclev10025417m.g, Ciclev10025419m.g, Ciclev10025428m.g, Ciclev10025481m.g, Ciclev10025527m.g, Ciclev10025630m.g, Ciclev10025685m.g, Ciclev10025690m.g, Ciclev10025723m.g, Ciclev10025744m.g, Ciclev10025758m.g, Ciclev10025762m.g, Ciclev10025792m.g, Ciclev10025804m.g,
Ciclev10025905m.g, Ciclev10025979m.g, Ciclev10025986m.g, Ciclev10026181m.g, Ciclev10026218m.g, Ciclev10026291m.g, Ciclev10026350m.g, Ciclev10026365m.g, Ciclev10026383m.g, Ciclev10026391m.g, Ciclev10026439m.g, Ciclev10026517m.g, Ciclev10026655m.g, Ciclev10026672m.g, Ciclev10026688m.g, Ciclev10026826m.g, Ciclev10026841m.g, Ciclev10026848m.g, Ciclev10026863m.g, Ciclev10026922m.g, Ciclev10026964m.g, Ciclev10026994m.g, Ciclev10026997m.g, Ciclev10027024m.g, Ciclev10027066m.g,
Ciclev10027075m.g, Ciclev10027107m.g, Ciclev10027133m.g, Ciclev10027141m.g, Ciclev10027175m.g, Ciclev10027178m.g, Ciclev10027186m.g, Ciclev10027190m.g, Ciclev10027223m.g, Ciclev10027241m.g, Ciclev10027258m.g, Ciclev10027263m.g, Ciclev10027342m.g, Ciclev10027343m.g, Ciclev10027346m.g, Ciclev10027352m.g, Ciclev10027379m.g, Ciclev10027433m.g, Ciclev10027445m.g, Ciclev10027483m.g, Ciclev10027513m.g, Ciclev10027517m.g, Ciclev10027569m.g, Ciclev10027574m.g, Ciclev10027646m.g,
Ciclev10027680m.g, Ciclev10027683m.g, Ciclev10027694m.g, Ciclev10027715m.g, Ciclev10027721m.g, Ciclev10027726m.g, Ciclev10027728m.g, Ciclev10027752m.g, Ciclev10027755m.g, Ciclev10027760m.g, Ciclev10027763m.g, Ciclev10027776m.g, Ciclev10027871m.g, Ciclev10027979m.g, Ciclev10027999m.g, Ciclev10028023m.g, Ciclev10028125m.g, Ciclev10028129m.g, Ciclev10028143m.g, Ciclev10028157m.g, Ciclev10028168m.g, Ciclev10028255m.g, Ciclev10028263m.g, Ciclev10028276m.g, Ciclev10028349m.g,
Ciclev10028378m.g, Ciclev10028404m.g, Ciclev10028445m.g, Ciclev10028561m.g, Ciclev10028564m.g, Ciclev10028571m.g, Ciclev10028601m.g, Ciclev10028624m.g, Ciclev10028752m.g, Ciclev10028815m.g, Ciclev10028818m.g, Ciclev10028843m.g, Ciclev10028858m.g, Ciclev10028892m.g, Ciclev10028955m.g, Ciclev10028960m.g, Ciclev10028999m.g, Ciclev10029016m.g, Ciclev10029031m.g, Ciclev10029047m.g, Ciclev10029098m.g, Ciclev10029121m.g, Ciclev10029135m.g, Ciclev10029203m.g, Ciclev10029222m.g,
Ciclev10029236m.g, Ciclev10029241m.g, Ciclev10029299m.g, Ciclev10029360m.g, Ciclev10029362m.g, Ciclev10029380m.g, Ciclev10029394m.g, Ciclev10029410m.g, Ciclev10029482m.g, Ciclev10029483m.g, Ciclev10029506m.g, Ciclev10029520m.g, Ciclev10029531m.g, Ciclev10029537m.g, Ciclev10029564m.g, Ciclev10029569m.g, Ciclev10029606m.g, Ciclev10029617m.g, Ciclev10029629m.g, Ciclev10029652m.g, Ciclev10029706m.g, Ciclev10029735m.g, Ciclev10029783m.g, Ciclev10029910m.g, Ciclev10029922m.g,
Ciclev10029936m.g, Ciclev10029960m.g, Ciclev10029962m.g, Ciclev10029992m.g, Ciclev10029999m.g, Ciclev10030002m.g, Ciclev10030031m.g, Ciclev10030080m.g, Ciclev10030081m.g, Ciclev10030139m.g, Ciclev10030244m.g, Ciclev10030245m.g, Ciclev10030288m.g, Ciclev10030341m.g, Ciclev10030351m.g, Ciclev10030362m.g, Ciclev10030402m.g, Ciclev10030432m.g, Ciclev10030433m.g, Ciclev10030475m.g, Ciclev10030487m.g, Ciclev10030514m.g, Ciclev10030528m.g, Ciclev10030554m.g, Ciclev10030556m.g,
Ciclev10030581m.g, Ciclev10030587m.g, Ciclev10030601m.g, Ciclev10030605m.g, Ciclev10030657m.g, Ciclev10030662m.g, Ciclev10030719m.g, Ciclev10030768m.g, Ciclev10030770m.g, Ciclev10030776m.g, Ciclev10030808m.g, Ciclev10030820m.g, Ciclev10030877m.g, Ciclev10030886m.g, Ciclev10031010m.g, Ciclev10031090m.g, Ciclev10031113m.g, Ciclev10031140m.g, Ciclev10031195m.g, Ciclev10031264m.g, Ciclev10031320m.g, Ciclev10031331m.g, Ciclev10031369m.g, Ciclev10031375m.g, Ciclev10031487m.g,
Ciclev10031508m.g, Ciclev10031551m.g, Ciclev10031568m.g, Ciclev10031678m.g, Ciclev10031694m.g, Ciclev10031722m.g, Ciclev10031742m.g, Ciclev10031789m.g, Ciclev10031818m.g, Ciclev10031826m.g, Ciclev10031872m.g, Ciclev10031891m.g, Ciclev10031905m.g, Ciclev10031922m.g, Ciclev10031969m.g, Ciclev10032126m.g, Ciclev10032131m.g, Ciclev10032464m.g, Ciclev10032506m.g, Ciclev10032618m.g, Ciclev10032655m.g, Ciclev10032679m.g, Ciclev10032716m.g, Ciclev10032722m.g, Ciclev10032797m.g,
Ciclev10032804m.g, Ciclev10032834m.g, Ciclev10032842m.g, Ciclev10032901m.g, Ciclev10032909m.g, Ciclev10033072m.g, Ciclev10033184m.g, Ciclev10033206m.g, Ciclev10033236m.g, Ciclev10033241m.g, Ciclev10033256m.g, Ciclev10033258m.g, Ciclev10033283m.g, Ciclev10033304m.g, Ciclev10033324m.g, Ciclev10033338m.g, Ciclev10033364m.g, Ciclev10033395m.g, Ciclev10033398m.g, Ciclev10033427m.g, Ciclev10033443m.g, Ciclev10033449m.g, Ciclev10033480m.g, Ciclev10033492m.g, Ciclev10033500m.g,
Ciclev10033527m.g, Ciclev10033559m.g, Ciclev10033652m.g, Ciclev10033673m.g, Ciclev10033758m.g, Ciclev10033778m.g, Ciclev10033801m.g, Ciclev10033872m.g, Ciclev10033896m.g, Ciclev10033938m.g, Ciclev10033944m.g, Ciclev10033956m.g, Ciclev10033985m.g

Regulon: Ciclev10016276m.g targets
